# Cellular respiration > tricarboxylic acid cycle > succinate dehydrogenase complex > components > component SDH8

Organism: Populus trichocarpa
Source: MapMan bin assignment (PLAZA 5.0)

Genes assigned to this bin (1):
- LOC112324084 (succinate dehydrogenase subunit 8, mitochondrial)

Identifier: 2.3.6.1.8
Parent bin: Cellular respiration > tricarboxylic acid cycle > succinate dehydrogenase complex > components
